# Pyrimidine metabolism - Salvelinus fontinalis (brook trout)
KEGG pathway sfon00240
Organism: Salvelinus fontinalis (brook trout) (Eukaryotes > Animals > Fishes > other Teleostei)
Derived from the reference map by orthology, which does not show that the pathway is active here.
Class: Metabolism > Nucleotide metabolism

[Pyrimidine degradation, uracil => beta-alanine, thymine => 3-aminoisobutanoate (module M00046, complete in this genome)]
1) Uracil <=> 5,6-Dihydrouracil. 5,6-Dihydrouracil + NADP+ <=> Uracil + NADPH + H+ (R00978, EC 1.3.1.2). Catalysed by dihydropyrimidine dehydrogenase (NADP+): dpydb (129814257), 129822899.
2) 5,6-Dihydrouracil <=> 3-Ureidopropionate. 5,6-Dihydrouracil + H2O <=> 3-Ureidopropionate (R02269, EC 3.5.2.2). Catalysed by dihydropyrimidinase: dpys (129837308).
3) 3-Ureidopropionate => beta-Alanine. 3-Ureidopropionate + H2O <=> beta-Alanine + CO2 + Ammonia (R00905, EC 3.5.1.6). Catalysed by beta-ureidopropionase: upb1 (129826162).
4) New starting compound: Thymine <=> (R)-5,6-Dihydrothymine. (R)-5,6-Dihydrothymine + NADP+ <=> Thymine + NADPH + H+ (R01415, EC 1.3.1.2). Catalysed by dihydropyrimidine dehydrogenase (NADP+): dpydb, 129822899.
5) (R)-5,6-Dihydrothymine <=> (R)-3-Ureidoisobutyrate. (R)-5,6-Dihydrothymine + H2O <=> (R)-3-Ureidoisobutyrate (R03055, EC 3.5.2.2). Catalysed by dihydropyrimidinase: dpys.
6) (R)-3-Ureidoisobutyrate => (R)-3-Amino-2-methylpropanoate. (R)-3-Ureidoisobutyrate + H2O <=> (R)-3-Amino-2-methylpropanoate + CO2 + Ammonia (R04666, EC 3.5.1.6). Catalysed by beta-ureidopropionase: upb1.

[Pyrimidine deoxyribonucleotide biosynthesis, UDP => dTTP (module M00938, complete in this genome)]
1) UDP => dUDP. dUDP + Thioredoxin disulfide + H2O <=> Thioredoxin + UDP (R02018, EC 1.17.4.1). Catalysed by ribonucleoside-diphosphate reductase subunit M1: 129816713, 129868504; ribonucleoside-diphosphate reductase subunit M2: 129817631, 129824926, rrm2b (129830627).
2) dUDP <=> dUTP. ATP + dUDP <=> ADP + dUTP (R02331, EC 2.7.4.6). Catalysed by nucleoside-diphosphate kinase: 129819465, nme4 (129823058), 129823082, nme6 (129825590), 129828953, nme2a (129829061), 129832935, 129851148, nme7 (129867611); adenylate/nucleoside-diphosphate kinase: ak9 (129825307).
3) dUTP => dUMP. dUTP + H2O <=> dUMP + Diphosphate (R02100, EC 3.6.1.23). Catalysed by dUTP diphosphatase: 129847956.
4) dUMP => dTMP. dUMP + 5,10-Methylenetetrahydrofolate <=> Dihydrofolate + dTMP (R02101, EC 2.1.1.45). Catalysed by thymidylate synthase: tyms (129859391).
5) dTMP => dTDP. ATP + dTMP <=> ADP + dTDP (R02094, EC 2.7.4.9). Catalysed by dTMP kinase: dtymk (129869477).
6) dTDP <=> dTTP. ATP + dTDP <=> ADP + dTTP (R02093, EC 2.7.4.6). Catalysed by nucleoside-diphosphate kinase: 129819465, nme4, 129823082, nme6, 129828953, nme2a, 129832935, 129851148, nme7; adenylate/nucleoside-diphosphate kinase: ak9.

[Pyrimidine ribonucleotide biosynthesis, UMP => UDP/UTP,CDP/CTP (module M00052, complete in this genome)]
1) UMP <=> UDP. ATP + UMP <=> ADP + UDP (R00158, EC 2.7.4.14). Catalysed by UMP-CMP kinase: cmpk1 (129814202), 129823785; UMP-CMP kinase 2, mitochondrial: cmpk2 (129812605).
2) UDP <=> UTP. ATP + UDP <=> ADP + UTP (R00156, EC 2.7.4.6). Catalysed by nucleoside-diphosphate kinase: 129819465, nme4, 129823082, nme6, 129828953, nme2a, 129832935, 129851148, nme7; adenylate/nucleoside-diphosphate kinase: ak9.
3) UTP => CTP. ATP + UTP + Ammonia <=> ADP + Orthophosphate + CTP (R00571, EC 6.3.4.2). Catalysed by CTP synthase: 129831043, 129837407. Alternatively: ATP + UTP + L-Glutamine + H2O <=> ADP + Orthophosphate + CTP + L-Glutamate (R00573, EC 6.3.4.2). Catalysed by CTP synthase: 129831043, 129837407.
4) CTP <=> CDP. ATP + CDP <=> ADP + CTP (R00570, EC 2.7.4.6). Catalysed by nucleoside-diphosphate kinase: 129819465, nme4, 129823082, nme6, 129828953, nme2a, 129832935, 129851148, nme7; adenylate/nucleoside-diphosphate kinase: ak9.

[Deoxyribonucleotide biosynthesis, ADP/GDP/CDP/UDP => dATP/dGTP/dCTP/dUTP (module M00053, complete in this genome)]
1) ADP => dADP. dADP + Thioredoxin disulfide + H2O <=> Thioredoxin + ADP (R02017, EC 1.17.4.1). Catalysed by ribonucleoside-diphosphate reductase subunit M1: 129816713, 129868504; ribonucleoside-diphosphate reductase subunit M2: 129817631, 129824926, rrm2b.
2) dADP => dATP. ATP + dADP <=> ADP + dATP (R01137, EC 2.7.4.6). Catalysed by nucleoside-diphosphate kinase: 129819465, nme4, 129823082, nme6, 129828953, nme2a, 129832935, 129851148, nme7; adenylate/nucleoside-diphosphate kinase: ak9.
3) New starting compound: GDP => dGDP. dGDP + Thioredoxin disulfide + H2O <=> GDP + Thioredoxin (R02019, EC 1.17.4.1). Catalysed by ribonucleoside-diphosphate reductase subunit M1: 129816713, 129868504; ribonucleoside-diphosphate reductase subunit M2: 129817631, 129824926, rrm2b.
4) dGDP => dGTP. ATP + dGDP <=> ADP + dGTP (R01857, EC 2.7.4.6). Catalysed by nucleoside-diphosphate kinase: 129819465, nme4, 129823082, nme6, 129828953, nme2a, 129832935, 129851148, nme7; adenylate/nucleoside-diphosphate kinase: ak9.
5) New starting compound: CDP => dCDP. dCDP + Thioredoxin disulfide + H2O <=> Thioredoxin + CDP (R02024, EC 1.17.4.1). Catalysed by ribonucleoside-diphosphate reductase subunit M1: 129816713, 129868504; ribonucleoside-diphosphate reductase subunit M2: 129817631, 129824926, rrm2b.
6) dCDP <=> dCTP. ATP + dCDP <=> ADP + dCTP (R02326, EC 2.7.4.6). Catalysed by nucleoside-diphosphate kinase: 129819465, nme4, 129823082, nme6, 129828953, nme2a, 129832935, 129851148, nme7; adenylate/nucleoside-diphosphate kinase: ak9.
7) New starting compound: UDP => dUDP. Reaction R02018 (129816713, 129868504, 129817631, 129824926, rrm2b), as in step 1 of module M00938.
8) dUDP <=> dUTP. Reaction R02331 (129819465, nme4, 129823082, nme6, 129828953, nme2a, 129832935, 129851148, nme7, ak9), as in step 2 of module M00938.

[De novo pyrimidine biosynthesis, glutamine (+ PRPP) => UMP (module M00051, partly present)]
1) L-Glutamine => Carbamoyl phosphate. 2 ATP + L-Glutamine + HCO3- + H2O <=> 2 ADP + Orthophosphate + L-Glutamate + Carbamoyl phosphate (R00575, EC 6.3.5.5). Catalysed by carbamoyl-phosphate synthase / aspartate carbamoyltransferase / dihydroorotase: 129817429, 129825153.
2) Carbamoyl phosphate => N-Carbamoyl-L-aspartate. Carbamoyl phosphate + L-Aspartate <=> Orthophosphate + N-Carbamoyl-L-aspartate (R01397, EC 2.1.3.2). Catalysed by carbamoyl-phosphate synthase / aspartate carbamoyltransferase / dihydroorotase: 129817429, 129825153.
3) N-Carbamoyl-L-aspartate <=> (S)-Dihydroorotate. (S)-Dihydroorotate + H2O <=> N-Carbamoyl-L-aspartate (R01993, EC 3.5.2.3). Catalysed by carbamoyl-phosphate synthase / aspartate carbamoyltransferase / dihydroorotase: 129817429, 129825153.
4) (S)-Dihydroorotate <=> Orotate. (S)-Dihydroorotate + Quinone <=> Orotate + Hydroquinone (R01868, EC 1.3.5.2). Catalysed by dihydroorotate dehydrogenase: 129834395, 129854323.
5) Orotate + 5-Phospho-alpha-D-ribose 1-diphosphate <=> Orotidine 5'-phosphate. Orotidine 5'-phosphate + Diphosphate <=> Orotate + 5-Phospho-alpha-D-ribose 1-diphosphate (R01870, EC 2.4.2.10). Catalysed by uridine monophosphate synthetase: 129816353, 129821343.
6) Orotidine 5'-phosphate => UMP. Orotidine 5'-phosphate <=> UMP + CO2 (R00965, EC 4.1.1.23). Catalysed by uridine monophosphate synthetase: 129816353, 129821343.

[Further reactions]
* UMP => Uridine. UMP + H2O <=> Uridine + Orthophosphate (R00963, EC 3.1.3.5). Catalysed by 5'-nucleotidase: 129812092, 129812753, nt5c1aa (129814521), nt5c2l1 (129818552), 129825449, 129825453, 129826695, 129835794, nt5c2a (129836263), 129837245, 129839394, 129861793, 129864041; 5'-nucleotidase: 129811414, 129817595, nt5e (129824964).
* Uridine => UMP. ATP + Uridine <=> ADP + UMP (R00964, EC 2.7.1.48). Catalysed by uridine kinase: 129810789, uck2b (129813595), si:ch211-243j20.2 (129825148), 129829875, uckl1b (129861474), uck1 (129863611).
* Uracil <=> Pseudouridine 5'-phosphate. Uracil + D-Ribose 5-phosphate <=> Pseudouridine 5'-phosphate + H2O (R01055, EC 4.2.1.70). Catalysed by pseudouridylate synthase / pseudouridine kinase: zgc:136858 (129862022).
* Uridine => UMP. UTP + Uridine <=> UDP + UMP (R00967). Catalysed by uridine kinase: 129810789, uck2b, si:ch211-243j20.2, 129829875, uckl1b, uck1.
* Uridine => UMP. GTP + Uridine <=> GDP + UMP (R00968, EC 2.7.1.48). Catalysed by uridine kinase: 129810789, uck2b, si:ch211-243j20.2, 129829875, uckl1b, uck1.
* Uridine => UMP. ITP + Uridine <=> IDP + UMP (R00970). Catalysed by uridine kinase: 129810789, uck2b, si:ch211-243j20.2, 129829875, uckl1b, uck1.
* Uridine <=> Uracil. Uridine + Orthophosphate <=> Uracil + alpha-D-Ribose 1-phosphate (R01876, EC 2.4.2.3). Catalysed by uridine phosphorylase: 129816334, upp2 (129821328), 129845297, 129845308.
* Uridine => UMP. dGTP + Uridine <=> dGDP + UMP (R01880). Catalysed by uridine kinase: 129810789, uck2b, si:ch211-243j20.2, 129829875, uckl1b, uck1.
* Uridine => UMP. dTTP + Uridine <=> dTDP + UMP (R02097). Catalysed by uridine kinase: 129810789, uck2b, si:ch211-243j20.2, 129829875, uckl1b, uck1.
* Uridine => UMP. dCTP + Uridine <=> dCDP + UMP (R02327). Catalysed by uridine kinase: 129810789, uck2b, si:ch211-243j20.2, 129829875, uckl1b, uck1.
* Uridine => UMP. dUTP + Uridine <=> dUDP + UMP (R02332). Catalysed by uridine kinase: 129810789, uck2b, si:ch211-243j20.2, 129829875, uckl1b, uck1.
* UDP => UMP. UDP + H2O <=> UMP + Orthophosphate (R00155, EC 3.6.1.5, 3.6.1.6). Catalysed by apyrase: entpd8 (129815290), 129837586, 129844203, 129857588, entpd1 (129863710); ectonucleoside triphosphate diphosphohydrolase 5/6: 129811686, 129812911, 129817212, 129825363, 129836234, 129852158; soluble calcium-activated nucleotidase 1: cant1a (129833761), 129851225, 129851236; ectonucleoside triphosphate diphosphohydrolase 4: entpd4 (129853535).
* dUMP => dUDP. ATP + dUMP <=> ADP + dUDP (R02098, EC 2.7.4.9). Catalysed by dTMP kinase: dtymk.
* dUMP => Deoxyuridine. dUMP + H2O <=> Deoxyuridine + Orthophosphate (R02102, EC 3.1.3.5, 3.1.3.89). Catalysed by 5'-nucleotidase: 129812092, 129812753, nt5c1aa, nt5c2l1, 129825449, 129825453, 129826695, 129835794, nt5c2a, 129837245, 129839394, 129861793, 129864041; 5'-deoxynucleotidase: hddc2 (129825055); 5'-nucleotidase: 129811414, 129817595, nt5e.
* Deoxyuridine => dUMP. ATP + Deoxyuridine <=> ADP + dUMP (R02099, EC 2.7.1.21). Catalysed by thymidine kinase: 129834196, 129851228, 129851238, 129854138.
* Deoxyuridine <=> Uracil. Deoxyuridine + Orthophosphate <=> Uracil + 2-Deoxy-D-ribose 1-phosphate (R02484, EC 2.4.2.3, 2.4.2.4). Catalysed by uridine phosphorylase: 129816334, upp2, 129845297, 129845308; thymidine phosphorylase: tymp (129864920), 129864921, 129864922.
* dTMP => Thymidine. dTMP + H2O <=> Thymidine + Orthophosphate (R01569, EC 3.1.3.5, 3.1.3.89). Catalysed by 5'-nucleotidase: 129812092, 129812753, nt5c1aa, nt5c2l1, 129825449, 129825453, 129826695, 129835794, nt5c2a, 129837245, 129839394, 129861793, 129864041; 5'-deoxynucleotidase: hddc2; 5'-nucleotidase: 129811414, 129817595, nt5e.
* Thymidine => dTMP. ATP + Thymidine <=> ADP + dTMP (R01567, EC 2.7.1.21). Catalysed by thymidine kinase: 129834196, 129851228, 129851238, 129854138.
* Thymidine <=> Thymine + 2-Deoxy-D-ribose 1-phosphate. Thymidine + Orthophosphate <=> Thymine + 2-Deoxy-D-ribose 1-phosphate (R01570, EC 2.4.2.4). Catalysed by thymidine phosphorylase: tymp, 129864921, 129864922.
* dTDP => dTMP. dTDP + H2O <=> dTMP + Orthophosphate (R02092, EC 3.6.1.5). Catalysed by apyrase: entpd8, 129837586, 129844203, 129857588, entpd1.
* dTTP => dTDP. dTTP + H2O <=> dTDP + Orthophosphate (R02095, EC 3.6.1.5). Catalysed by apyrase: entpd8, 129837586, 129844203, 129857588, entpd1.
* dTTP => dTMP. dTTP + H2O <=> dTMP + Diphosphate (R11323, EC 3.6.1.9, 3.6.1.-). Catalysed by ectonucleotide pyrophosphatase/phosphodiesterase family member 1/3: enpp1 (129817661), 129819777, 129824824; putative bifunctional nucleoside triphosphate pyrophosphatase / methyltransferase: asmtl (129821465).
* UTP => UDP. UTP + H2O <=> UDP + Orthophosphate (R00159, EC 3.6.1.5). Catalysed by apyrase: entpd8, 129837586, 129844203, 129857588, entpd1.
* UTP => UMP. UTP + H2O <=> UMP + Diphosphate (R00662, EC 3.6.1.9, 3.6.1.-). Catalysed by ectonucleotide pyrophosphatase/phosphodiesterase family member 1/3: enpp1, 129819777, 129824824; putative bifunctional nucleoside triphosphate pyrophosphatase / methyltransferase: asmtl.
* CTP => CMP. CTP + H2O <=> CMP + Diphosphate (R00515, EC 3.6.1.9, 3.6.1.-). Catalysed by ectonucleotide pyrophosphatase/phosphodiesterase family member 1/3: enpp1, 129819777, 129824824; putative bifunctional nucleoside triphosphate pyrophosphatase / methyltransferase: asmtl.
* Cytidine => CMP. ATP + Cytidine <=> ADP + CMP (R00513, EC 2.7.1.48). Catalysed by uridine kinase: 129810789, uck2b, si:ch211-243j20.2, 129829875, uckl1b, uck1.
* CMP => Cytidine. CMP + H2O <=> Cytidine + Orthophosphate (R00511, EC 3.1.3.5, 3.1.3.91). Catalysed by 5'-nucleotidase: 129812092, 129812753, nt5c1aa, nt5c2l1, 129825449, 129825453, 129826695, 129835794, nt5c2a, 129837245, 129839394, 129861793, 129864041; 5'-nucleotidase: 129811414, 129817595, nt5e; 7-methylguanosine nucleotidase: 129829537, 129832988, 129837851, 129855418, 129857683.
* Cytidine => CMP. UTP + Cytidine <=> UDP + CMP (R00516). Catalysed by uridine kinase: 129810789, uck2b, si:ch211-243j20.2, 129829875, uckl1b, uck1.
* CMP <=> CDP. ATP + CMP <=> ADP + CDP (R00512, EC 2.7.4.14). Catalysed by UMP-CMP kinase: cmpk1, 129823785; UMP-CMP kinase 2, mitochondrial: cmpk2.
* CDP => CMP. CDP + H2O <=> CMP + Orthophosphate (R00514, EC 3.6.1.5). Catalysed by apyrase: entpd8, 129837586, 129844203, 129857588, entpd1.
* dCTP => dCMP. dCTP + H2O <=> dCMP + Diphosphate (R01668, EC 3.6.1.12). Catalysed by dCTP diphosphatase: 129841512, 129841552.
* dCMP => dUMP. dCMP + H2O <=> dUMP + Ammonia (R01663, EC 3.5.4.12). Catalysed by dCMP deaminase: 129841012, 129841123.
* dCMP => Deoxycytidine. dCMP + H2O <=> Deoxycytidine + Orthophosphate (R01664, EC 3.1.3.5, 3.1.3.89). Catalysed by 5'-nucleotidase: 129812092, 129812753, nt5c1aa, nt5c2l1, 129825449, 129825453, 129826695, 129835794, nt5c2a, 129837245, 129839394, 129861793, 129864041; 5'-deoxynucleotidase: hddc2; 5'-nucleotidase: 129811414, 129817595, nt5e.
* Deoxycytidine => dCMP. ATP + Deoxycytidine <=> ADP + dCMP (R01666, EC 2.7.1.74). Catalysed by deoxycitidine/deoxyadenosine/deoxyguanosine kinase: 129818153, zgc:110540 (129867933).
* dCMP <=> dCDP. ATP + dCMP <=> ADP + dCDP (R01665, EC 2.7.4.14). Catalysed by UMP-CMP kinase: cmpk1, 129823785; UMP-CMP kinase 2, mitochondrial: cmpk2.
* 2'-Deoxy-5-hydroxymethylcytidine-5'-diphosphate => 2'-Deoxy-5-hydroxymethylcytidine-5'-triphosphate. 2'-Deoxy-5-hydroxymethylcytidine-5'-diphosphate + ATP <=> 2'-Deoxy-5-hydroxymethylcytidine-5'-triphosphate + ADP (R00139, EC 2.7.4.6). Catalysed by nucleoside-diphosphate kinase: 129819465, nme4, 129823082, nme6, 129828953, nme2a, 129832935, 129851148, nme7.
* Deoxycytidine => Deoxyuridine. Deoxycytidine + H2O <=> Deoxyuridine + Ammonia (R02485, EC 3.5.4.5). Catalysed by cytidine deaminase: 129814856, 129829806, 129851482, zgc:103586 (129864837).
* Cytidine => CMP. GTP + Cytidine <=> GDP + CMP (R00517, EC 2.7.1.48). Catalysed by uridine kinase: 129810789, uck2b, si:ch211-243j20.2, 129829875, uckl1b, uck1.
* Cytidine => CMP. dATP + Cytidine <=> dADP + CMP (R01548). Catalysed by uridine kinase: 129810789, uck2b, si:ch211-243j20.2, 129829875, uckl1b, uck1.
* Cytidine => Uridine. Cytidine + H2O <=> Uridine + Ammonia (R01878, EC 3.5.4.5). Catalysed by cytidine deaminase: 129814856, 129829806, 129851482, zgc:103586.
* Cytidine => CMP. dGTP + Cytidine <=> dGDP + CMP (R02091). Catalysed by uridine kinase: 129810789, uck2b, si:ch211-243j20.2, 129829875, uckl1b, uck1.
* Cytidine => CMP. dCTP + Cytidine <=> dCDP + CMP (R02371). Catalysed by uridine kinase: 129810789, uck2b, si:ch211-243j20.2, 129829875, uckl1b, uck1.
* Cytidine => CMP. dUTP + Cytidine <=> dUDP + CMP (R02372). Catalysed by uridine kinase: 129810789, uck2b, si:ch211-243j20.2, 129829875, uckl1b, uck1.
* CTP => CDP. CTP + H2O <=> CDP + Orthophosphate (R00569, EC 3.6.1.5). Catalysed by apyrase: entpd8, 129837586, 129844203, 129857588, entpd1.
* P1,P4-Bis(5'-uridyl) tetraphosphate => UTP. P1,P4-Bis(5'-uridyl) tetraphosphate + H2O <=> UTP + UMP (R00969, EC 3.6.1.17). Catalysed by bis(5'-nucleosidyl)-tetraphosphatase: nudt2 (129815216).
* Pseudouridine => Pseudouridine 5'-phosphate. ATP + Pseudouridine <=> ADP + Pseudouridine 5'-phosphate (R03315, EC 2.7.1.83). Catalysed by pseudouridylate synthase / pseudouridine kinase: zgc:136858.

[Modules complete in this genome]
* Pyrimidine degradation, uracil => beta-alanine, thymine => 3-aminoisobutanoate (M00046)
* Pyrimidine ribonucleotide biosynthesis, UMP => UDP/UTP,CDP/CTP (M00052)
* Deoxyribonucleotide biosynthesis, ADP/GDP/CDP/UDP => dATP/dGTP/dCTP/dUTP (M00053)
* Pyrimidine deoxyribonucleotide biosynthesis, UDP => dTTP (M00938)
